Cell cycle organisation > cell cycle control > cyclin-dependent regulation > cyclin activities > cyclin (CYCA)
Arabidopsis thaliana, MapMan bin assignment (PLAZA 5.0)

Identifier: 13.1.1.1.1
Parent bin: Cell cycle organisation > cell cycle control > cyclin-dependent regulation > cyclin activities

Genes assigned to this bin (10):
CYC3B CYCA1;1 CYCA1;2 CYCA2;1 CYCA2;3 CYCA2;4 CYCA3;1 CYCA3;2 CYCA3;3 CYCA3;4
